Protoporphyrin-IX biosynthesis in Aureimonas pseudogalii

Class: Porphyrin-containing compound metabolism. Proteins placed by automatic annotation (unreviewed entries).

Sub-pathway: 5-aminolevulinate from glycine
Step 1 of 1: 5-aminolevulinate synthase (EC 2.3.1.37). Genes: GGR04_001838 (A0A7W6H3R6)
  succinyl-CoA + glycine + H(+) = 5-aminolevulinate + CO2 + CoA [RHEA:12921]

Sub-pathway: coproporphyrinogen-III from 5-aminolevulinate
Step 1 of 4: porphobilinogen synthase (EC 4.2.1.24). Genes: GGR04_002441 (A0A7W6H489)
  2 5-aminolevulinate = porphobilinogen + 2 H2O + H(+) [RHEA:24064]
Step 2 of 4: hydroxymethylbilane synthase (EC 2.5.1.61). Genes: hemC (GGR04_003676, A0A7W6H782)
  4 porphobilinogen + H2O = hydroxymethylbilane + 4 NH4(+) [RHEA:13185]
Step 4 of 4: uroporphyrinogen decarboxylase (EC 4.1.1.37). Genes: hemE (GGR04_001394, A0A7W6EG06)
  uroporphyrinogen III + 4 H(+) = coproporphyrinogen III + 4 CO2 [RHEA:19865]

Sub-pathway: protoporphyrinogen-IX from coproporphyrinogen-III (O2 route)
Step 1 of 1: coproporphyrinogen oxidase (EC 1.3.3.3). Genes: hemF (GGR04_002012, A0A7W6EGX5)
  coproporphyrinogen III + O2 + 2 H(+) = protoporphyrinogen IX + 2 CO2 + 2 H2O [RHEA:18257]

Sub-pathway: protoporphyrin-IX from protoporphyrinogen-IX
Step 1 of 1. Genes: GGR04_001393 (A0A7W6EDX7), GGR04_001115 (A0A7W6H4M1)
  protoporphyrinogen IX + 3 A = protoporphyrin IX + 3 AH2 [RHEA:62000]
